Serotonin biosynthesis in Drosophila pseudoobscura pseudoobscura

Class: Aromatic compound metabolism. Proteins placed by automatic annotation (unreviewed entries).

Sub-pathway: serotonin from L-tryptophan
Step 1 of 2: tryptophan 5-monooxygenase (EC 1.14.16.4). Genes: Trhn (Q29DP1)
  (6R)-L-erythro-5,6,7,8-tetrahydrobiopterin + L-tryptophan + O2 = 5-hydroxy-L-tryptophan + (4aS,6R)-4a-hydroxy-L-erythro-5,6,7,8-tetrahydrobiopterin [RHEA:16709]
